MapMan bin: Protein translocation > chloroplast > inner envelope TIC translocation system > redox regulon complex > component Tic55
Species: Musa acuminata
Database: MapMan bin assignment (PLAZA 5.0)
Identifier: 23.1.3.5.2
Parent bin: Protein translocation > chloroplast > inner envelope TIC translocation system > redox regulon complex

Genes assigned to this bin (2):
- Ma07_g16170
- Ma04_g27140
